Protoporphyrin-IX biosynthesis in Fischerella thermalis JSC-11

Class: Porphyrin-containing compound metabolism. Proteins placed by automatic annotation (unreviewed entries).

Sub-pathway: 5-aminolevulinate from L-glutamyl-tRNA(Glu)
Step 1 of 2: glutamyl-tRNA reductase (EC 1.2.1.70). Genes: hemA (FJSC11DRAFT_2046, G6FT49)
  (S)-4-amino-5-oxopentanoate + tRNA(Glu) + NADP(+) = L-glutamyl-tRNA(Glu) + NADPH + H(+) [RHEA:12344]
Step 2 of 2: glutamate-1-semialdehyde 2,1-aminomutase (EC 5.4.3.8). Genes: hemL (FJSC11DRAFT_0322, G6FN75)
  (S)-4-amino-5-oxopentanoate = 5-aminolevulinate [RHEA:14265]

Sub-pathway: coproporphyrinogen-III from 5-aminolevulinate
Step 1 of 4: porphobilinogen synthase (EC 4.2.1.24). Genes: FJSC11DRAFT_3766 (G6FY17), FJSC11DRAFT_4500 (G6G051)
  2 5-aminolevulinate = porphobilinogen + 2 H2O + H(+) [RHEA:24064]
Step 4 of 4: uroporphyrinogen decarboxylase (EC 4.1.1.37). Genes: hemE (FJSC11DRAFT_2897, G6FVK0)
  uroporphyrinogen III + 4 H(+) = coproporphyrinogen III + 4 CO2 [RHEA:19865]

Sub-pathway: protoporphyrinogen-IX from coproporphyrinogen-III (AdoMet route)
Step 1 of 1: coproporphyrinogen dehydrogenase (EC 1.3.98.3). Genes: FJSC11DRAFT_2037 (G6FSE1), FJSC11DRAFT_2159 (G6FTG2)
  coproporphyrinogen III + 2 S-adenosyl-L-methionine = protoporphyrinogen IX + 2 5'-deoxyadenosine + 2 L-methionine + 2 CO2 [RHEA:15425]

Sub-pathway: protoporphyrinogen-IX from coproporphyrinogen-III (O2 route)
Step 1 of 1: coproporphyrinogen oxidase (EC 1.3.3.3). Genes: hemF (FJSC11DRAFT_4091, G6FYZ2)
  coproporphyrinogen III + O2 + 2 H(+) = protoporphyrinogen IX + 2 CO2 + 2 H2O [RHEA:18257]

Sub-pathway: protoporphyrin-IX from protoporphyrinogen-IX
Step 1 of 1. Genes: FJSC11DRAFT_3403 (G6FX04)
  protoporphyrinogen IX + 3 A = protoporphyrin IX + 3 AH2 [RHEA:62000]
